Organism: Rugamonas aquatica. Proteins placed by automatic annotation (unreviewed entries).

Sub-pathway: 3-deoxy-D-manno-octulosonate from D-ribulose 5-phosphate
Step 2 of 3: 3-deoxy-8-phosphooctulonate synthase (EC 2.5.1.55). Genes: kdsA (GEV02_25700, A0A6A7N8X4)
  D-arabinose 5-phosphate + phosphoenolpyruvate + H2O = 3-deoxy-alpha-D-manno-2-octulosonate-8-phosphate + phosphate [RHEA:14053]

Pathway: 3-deoxy-D-manno-octulosonate biosynthesis (carbohydrate biosynthesis) in Rugamonas aquatica.
